28113.3 (emmamglass/ProbioticsAndWomensHealth): Chloroalkane and chloroalkene degradation
Organism: Prevotella heparinolytica
4 reactions and 2 genes.
The model file names no subsystems; reactions are grouped by the subsystem or pathway that their identifiers have in BiGG, VMH, KEGG or MetaCyc, so a group may be only a fragment of its pathway.
Identifiers like mvn:Mevan_1152 are KEGG genes, often of other species, which seem to stand in for this genome's matching genes.

1. Reduced Ferredoxin:Acetylene Oxidoreductase (Atp-Hydrolysing) (rxn06926_c), EC 1.18.6.1
   Ethyne + H2O + ATP + H+ + Reducedferredoxin ⇌ Ethylene + ADP + Phosphate + Oxidizedferredoxin  (cytosol)
   Genes: mvn:Mevan_1152

2. cis-1,3-Dichloropropene chlorohydrolase (rxn03669_c), EC 3.8.1.5
   cis-1,3-Dichloropropene + H2O ⇌ cis-3-Chloro-2-propene-1-ol + H+ + Cl-  (cytosol)
   Genes: dia:Dtpsy_1592

3. 1,2-Dichloroethane halidohydrolase (rxn03596_c), EC 3.8.1.5
   Dutch liquid + H2O ⇌ 2-Chloroethanol + H+ + Cl-  (cytosol)
   Genes: dia:Dtpsy_1592

4. trans-1,3-Dichloropropene chlorohydrolase (rxn03668_c), EC 3.8.1.5
   trans-1,3-Dichloropropene + H2O ⇌ trans-3-Chloro-2-propene-1-ol + H+ + Cl-  (cytosol)
   Genes: dia:Dtpsy_1592